# Vitamin B6 metabolism - Desulfovectis peckii JCM 17209
KEGG pathway dpk00750
Organism: Desulfovectis peckii JCM 17209
Genes are placed on KEGG's reference pathway by orthology. The organism may not use every step.
Only part of this genome's gene assignments is listed here.
Class: Metabolism > Metabolism of cofactors and vitamins

[Reactions]
  D-Ribose 5-phosphate + D-Glyceraldehyde 3-phosphate + L-Glutamine => Pyridoxal phosphate. D-Ribose 5-phosphate + D-Glyceraldehyde 3-phosphate + L-Glutamine <=> Pyridoxal phosphate + L-Glutamate + 3 H2O + Orthophosphate (R10089, EC 4.3.3.6). Catalysed by pyridoxal 5'-phosphate synthase pdxS subunit: pdxS (JCM17209_21720).
